ZNF561: predicted functional interactions
Reactome functional interaction network. Organism: Homo sapiens.

- ZNF561 has a predicted functional interaction (classifier score) with SCRT1 (0.89), VEZF1 (0.89), ZBTB24 (0.89), ZBTB48 (0.88), ZIM3 (0.89), ZNF10 (0.89), ZNF100 (0.89), ZNF101 (0.91), ZNF132 (0.89), ZNF14 (0.89), ZNF142 (0.89), ZNF169 (0.89), ZNF17 (0.89), ZNF182 (0.89), ZNF208 (0.89), ZNF223 (0.89), ZNF225 (0.89), ZNF251 (0.89), ZNF28 (0.90), ZNF337 (0.89), ZNF341 (0.89), ZNF354C (0.89), ZNF37A (0.89), ZNF382 (0.89), ZNF383 (0.89), ZNF396 (0.89), ZNF398 (0.89), ZNF410 (0.91), ZNF416 (0.89), ZNF417 (0.88), ZNF426 (0.90), ZNF430 (0.89), ZNF433 (0.91), ZNF44 (0.89), ZNF441 (0.89), ZNF442 (0.89), ZNF443 (0.89), ZNF470 (0.89), ZNF483 (0.89), ZNF485 (0.89), ZNF486 (0.88), ZNF491 (0.89), ZNF493 (0.89), ZNF497 (0.89), ZNF501 (0.89), ZNF510 (0.90), ZNF514 (0.89), ZNF517 (0.89), ZNF534 (0.89), ZNF547 (0.89), ZNF554 (0.89), ZNF556 (0.89), ZNF558 (0.89), ZNF560 (0.89), ZNF562 (0.97), ZNF563 (0.88), ZNF57 (0.91), ZNF575 (0.89), ZNF584 (0.89), ZNF596 (0.89), ZNF597 (0.89), ZNF611 (0.89), ZNF614 (0.89), ZNF615 (0.89), ZNF619 (0.89), ZNF621 (0.89), ZNF625 (0.89), ZNF627 (0.90), ZNF630 (0.89), ZNF646 (0.89), ZNF653 (0.89), ZNF658 (0.89), ZNF668 (0.89), ZNF669 (0.89), ZNF670 (0.89), ZNF683 (0.89), ZNF692 (0.89), ZNF696 (0.89), ZNF700 (0.89), ZNF701 (0.90), ZNF708 (0.89), ZNF709 (0.88), ZNF713 (0.89), ZNF726 (0.89), ZNF778 (0.89), ZNF780B (0.89), ZNF785 (0.89), ZNF79 (0.89), ZNF791 (0.89), ZNF799 (0.89), ZNF800 (0.89), ZNF808 (0.89), ZNF823 (0.88), ZNF844 (0.89), ZNF878 (0.89), ZNF883 (0.89), ZSCAN2 (0.89), ZSCAN25 (0.89), ZSCAN4 (0.89), ZXDB (0.89).